Organism: Geomonas silvestris. Proteins placed by automatic annotation (unreviewed entries).

Sub-pathway: isocitrate from oxaloacetate
Step 1 of 2: citrate synthase (unknown stereospecificity) (EC 2.3.3.16); citrate (Si)-synthase (EC 2.3.3.1); 2-methylcitrate synthase (EC 2.3.3.5). Genes: GMST_09580 (A0A6V8MFP1)
  oxaloacetate + acetyl-CoA + H2O = citrate + CoA + H(+) [RHEA:16845]
  propanoyl-CoA + oxaloacetate + H2O = (2S,3S)-2-methylcitrate + CoA + H(+) [RHEA:23780]
Step 2 of 2: aconitate hydratase (EC 4.2.1.3). Genes: acnA (GMST_40320, A0A6V8MP94)
  citrate = D-threo-isocitrate [RHEA:10336]
Step 2 of 2: aconitate hydratase (EC 4.2.1.3); 2-methylisocitrate dehydratase (EC 4.2.1.99). Genes: acnB (GMST_17850, A0A6V8MHI8)
  citrate = D-threo-isocitrate [RHEA:10336]
  (2S,3R)-3-hydroxybutane-1,2,3-tricarboxylate = 2-methyl-cis-aconitate + H2O [RHEA:17941]

Sub-pathway: succinate from succinyl-CoA (ligase route)
Step 1 of 1: succinate--CoA ligase (ADP-forming) (EC 6.2.1.5); succinate--CoA ligase (GDP-forming) (EC 6.2.1.4). Genes: sucD_1 (GMST_07950, A0A6V8MEQ7), sucC_1 (GMST_07940, A0A6V8MFL8), sucD_2 (GMST_20550, A0A6V8MI85), sucC_2 (GMST_20560, A0A6V8MI97)
  succinate + ATP + CoA = succinyl-CoA + ADP + phosphate [RHEA:17661]
  GTP + succinate + CoA = succinyl-CoA + GDP + phosphate [RHEA:22120]

Not placed at a step:
Other members. Genes: gltA (GMST_27980, A0A6V8ML51)

Pathway: tricarboxylic acid cycle (carbohydrate metabolism) in Geomonas silvestris.
